Cell wall biosynthesis in Campylobacter fetus subsp venerealis NCTC 10354
Subsystem of AGORA2 Campylobacter fetus subsp venerealis NCTC 10354, a genome-scale metabolic model of Campylobacter fetus subsp venerealis NCTC 10354, version 2.01. It holds 24 reactions and 29 genes.

1. Ethanolamine ammonia-lyase (ETHAAL), EC 4.3.1.7
   Ethanolamine → Acetaldehyde + Ammonium  (cytosol)
   Genes: purB [WP_002847892.1] or GZ985_RS03385 [WP_011731910.1] or CFV354_RS00295
   Rhea 15316; KEGG R00749; MetaNetX MNXR97968

2. glucosamine-1-phosphate N-acetyltransferase (G1PACT), EC 2.3.1.157
   Acetyl-CoA + D-Glucosamine 1-phosphate → N-Acetyl-D-glucosamine 1-phosphate + CoA + H+  (cytosol)
   Genes: 983328.4.867_5_4.peg or 983328.4.868_5_4.peg
   MetaNetX MNXR2417

3. glutamine synthetase (uaaAgld) (GLNSP1), EC 6.3.1.2
   ATP + Ammonium + Undecaprenyl-diphospho-N-acetylmuramoyl-(N-acetylglucosamine)-L-alanyl-D-glutamyl-L-lysyl-D-alanyl-D-alanine → ADP + H+ + phosphate + Undecaprenyl-diphospho-N-acetylmuramoyl-(N-acetylglucosamine)-L-alanyl-D-glutaminyl-L-lysyl-D-alanyl-D-alanine  (cytosol)
   Genes: CFV354_RS05560
   MetaNetX MNXR83019

4. Hexadecanoyl(palmitoyl)-glycerol-3-phosphate O-acyltransferase (HDG3PACT)
   Glycerol 3-phosphate + fa6coa,Iso-C16:0 CoA Isohexadecanoyl-CoA ⇌ 1-hexadecanoyl-sn-glycerol 3-phosphate + CoA  (cytosol)
   Genes: plsY [WP_002848297.1] or (unknown gene and CFV354_RS01505)
   MetaNetX MNXR80496

5. phosphoglucosamine mutase (PGAMT), EC 5.4.2.10
   D-Glucosamine 1-phosphate ⇌ D-Glucosamine 6-phosphate  (cytosol)
   Genes: 983328.4.1968_3.peg
   MetaNetX MNXR4183

6. Stearoyl-glycerol-3-phosphate O-acyltransferase (SGAT)
   Glycerol 3-phosphate + Stearoyl-CoA (n-C18:0CoA) → 1-octadecanoyl-sn-glycerol 3-phosphate + CoA  (cytosol)
   Genes: plsY [WP_002848297.1] or (CFV354_RS01505 and unknown gene)
   MetaNetX MNXR92341

7. Tetradecanoyl-CoA(myristoyl)-glycerol-3-phosphate O-acyltransferase (TDG3PACT)
   Glycerol 3-phosphate + Tetradecanoyl-CoA (n-C14:0CoA) ⇌ 1-tetradecanoyl-sn-glycerol 3-phosphate + CoA  (cytosol)
   Genes: plsY [WP_002848297.1] or (CFV354_RS01505 and unknown gene)
   MetaNetX MNXR28660

8. dTDP-4-amino-4,6-dideoxy-D-glucose transaminase (TDPAGTA), EC 2.6.1.59
   dTDP-4-dehydro-6-deoxy-alpha-D-glucose(2-) + L-glutamate → 2-Oxoglutarate + dTDP-4-amino-4,6-dideoxy-D-galactose  (cytosol)
   Genes: CFV354_RS08575
   MetaNetX MNXR76035

9. DTDP-4-Dehydrorhamnose 3, 5-Epimerase (TDPDRE), EC 5.1.3.13
   dTDP-4-dehydro-6-deoxy-alpha-D-glucose(2-) → dTDP-4-dehydro-6-deoxy-L-mannose(2-)  (cytosol)
   MetaNetX MNXR74752

10. UDP-N-acetylglucosamine-N-acetylmuramyl-(pentapeptide)pyrophosphoryl-undecaprenol N-acetylglucosamine transferase (UAGPT2), EC 2.4.1.227
   Undecaprenyl-diphospho-N-acetylmuramoyl-L-alanyl-gamma-D-glutamyl-L-lysyl-D-alanyl-D-alanine + UDP-N-acetyl-alpha-D-glucosamine(2-) → H+ + Undecaprenyl-diphospho-N-acetylmuramoyl-(N-acetylglucosamine)-L-alanyl-gamma-D-glutamyl-L-lysyl-D-alanyl-D-alanine + UDP  (cytosol)
   Genes: GZ985_RS04195 [WP_002849334.1] or CFV354_RS04540
   MetaNetX MNXR55984

11. glutamine synthetase (uaaGgla) (GLNSP2), EC 6.3.1.2
   ATP + Ammonium + Undecaprenyl-diphospho-N-acetylmuramoyl-(N-acetylglucosamine)-L-alanyl-gamma-D-glutamyl-L-lysyl-D-alanyl-D-alanine → ADP + H+ + phosphate + Undecaprenyl-diphospho-N-acetylmuramoyl-(N-acetylglucosamine)-L-alanyl-D-isoglutaminyl-L-lysyl-D-alanyl-D-alanine  (cytosol)
   Genes: CFV354_RS05560
   MetaNetX MNXR83020

12. UDP-N-acetylenolpyruvoylglucosamine reductase (UAPGR), EC 1.1.1.158
   H+ + NADPH + UDP-N-acetyl-3-O-(1-carboxyvinyl)-D-glucosamine → NADP+ + UDP-N-acetylmuramate  (cytosol)
   Genes: CFV354_RS01330 or GZ985_RS01030 [WP_002848234.1]
   MetaNetX MNXR55988

13. UDP-N-acetylmuramoyl-L-alanine synthetase (UAMAS), EC 6.3.2.8
   L-alanine + ATP + UDP-N-acetylmuramate → ADP + H+ + phosphate + UDP-N-acetylmuramoyl-L-alanine  (cytosol)
   Genes: CFV354_RS03460 or GZ985_RS00420 [WP_002848068.1]
   MetaNetX MNXR55986

14. UDP-N-acetylmuramoyl-L-alanyl-D-glutamate synthetase (UAMAGS), EC 6.3.2.9
   ATP + D-Glutamate + UDP-N-acetylmuramoyl-L-alanine → ADP + H+ + phosphate + UDP-N-acetylmuramoyl-L-alanyl-D-glutamate  (cytosol)
   Genes: murD [WP_002850187.1] or CFV354_RS07165
   MetaNetX MNXR5205

15. UDP-N-acetylmuramoyl-L-alanyl-D-glutamate:L-lysine ligase (AMAGLL)
   ATP + L-lysine + UDP-N-acetylmuramoyl-L-alanyl-D-glutamate ⇌ ADP + H+ + phosphate + UDP-N-acetylmuramoyl-L-alanyl-alpha-D-glutamyl-L-lysine  (cytosol)
   Genes: CFV354_RS02965 or WP_002848828.1

16. UDP-N-acetylmuramoyl-L-alanyl-D-glutamyl-meso-2,6-diaminopimelate synthetase (UAAGDS), EC 6.3.2.13
   meso-2,6-Diaminoheptanedioate + ATP + UDP-N-acetylmuramoyl-L-alanyl-D-glutamate → ADP + H+ + phosphate + UDP-N-acetylmuramoyl-L-alanyl-D-gamma-glutamyl-meso-2,6-diaminopimelate  (cytosol)
   Genes: CFV354_RS00630 or GZ985_RS00320 [WP_002848040.1]
   MetaNetX MNXR5186

17. UDP-N-acetylmuramoyl-L-alanyl-D-glutamyl-meso-2,6-diaminopimeloyl-D-alanyl-D-alanine synthetase (UGMDDS), EC 6.3.2.15
   D-Alanyl-D-alanine + ATP + UDP-N-acetylmuramoyl-L-alanyl-D-gamma-glutamyl-meso-2,6-diaminopimelate → ADP + H+ + phosphate + UDP-N-acetylmuramoyl-L-alanyl-D-glutamyl-meso-2,6-diaminopimeloyl-D-alanyl-D-alanine  (cytosol)
   Genes: GZ985_RS04025 [WP_002849265.1]
   MetaNetX MNXR5251

18. phospho-N-acetylmuramoyl-pentapeptide-transferase (meso-2,6-diaminopimelate) (PAPPT3), EC 2.7.8.13
   Undecaprenyl phosphate + UDP-N-acetylmuramoyl-L-alanyl-D-glutamyl-meso-2,6-diaminopimeloyl-D-alanyl-D-alanine → Undecaprenyl-diphospho-N-acetylmuramoyl-L-alanyl-D-glutamyl-meso-2,6-diaminopimeloyl-D-alanyl-D-alanine + UMP  (cytosol)
   MetaNetX MNXR4101

19. UDP-N-acetylglucosamine-N-acetylmuramyl-(pentapeptide)pyrophosphoryl-undecaprenol N-acetylglucosamine transferase (UAGPT3), EC 2.4.1.227
   UDP-N-acetyl-alpha-D-glucosamine(2-) + Undecaprenyl-diphospho-N-acetylmuramoyl-L-alanyl-D-glutamyl-meso-2,6-diaminopimeloyl-D-alanyl-D-alanine → H+ + Undecaprenyl-diphospho-N-acetylmuramoyl-(N-acetylglucosamine)-L-ala-D-glu-meso-2,6-diaminopimeloyl-D-ala-D-ala + UDP  (cytosol)
   Genes: GZ985_RS04195 [WP_002849334.1] or CFV354_RS04540
   MetaNetX MNXR55985

20. glutamine synthetase (uaagmda) (GLNSP3), EC 6.3.1.2
   ATP + Ammonium + Undecaprenyl-diphospho-N-acetylmuramoyl-(N-acetylglucosamine)-L-ala-D-glu-meso-2,6-diaminopimeloyl-D-ala-D-ala → ADP + H+ + phosphate + Undecaprenyl-diphospho-N-acetylmuramoyl-(N-acetylglucosamine)-L-alanyl-D-glutaminyl-meso-2,6-diaminopimeloyl-D-alanyl-D-alanine  (cytosol)
   Genes: CFV354_RS05560
   MetaNetX MNXR83021

21. Peptidoglycan subunit synthesis (PEPGLY)
   Peptidoglycan polymer (n-1 subunits) + H+ + Undecaprenyl-diphospho-N-acetylmuramoyl-(N-acetylglucosamine)-L-ala-D-glu-meso-2,6-diaminopimeloyl-D-ala-D-ala → Peptidoglycan polymer (n subunits) + CO2 + Undecaprenyl diphosphate  (cytosol)
   Genes: CFV354_RS05455
   MetaNetX MNXR67415

22. undecaprenyl-diphosphatase (UDCPDP), EC 3.6.1.27
   H2O + Undecaprenyl diphosphate → H+ + phosphate + Undecaprenyl phosphate  (cytosol)
   Genes: CFV354_RS06580 or GZ985_RS06085 [WP_002849995.1]
   MetaNetX MNXR55989

23. Undecaprenyl diphosphate synthase (UDCPDPS), EC 2.5.1.31
   Farnesyl diphosphate + 8 Isopentenyl diphosphate → 8 Diphosphate + Undecaprenyl diphosphate  (cytosol)
   Genes: CFV354_RS04050
   MetaNetX MNXR55990

24. URFGTT, EC 2.1.1.-
   2-Octaprenyl-6-methoxy-1,4-benzoquinone + S-Adenosyl-L-methionine → 2-Octaprenyl-3-methyl-6-methoxy-1,4-benzoquinone + S-Adenosyl-L-homocysteine + H+  (cytosol)
   Genes: 983328.4.327_13.peg or 983328.4.328_13.peg
   MetaNetX MNXR56039

Genes: CFV354_RS02965, WP_002848828.1, purB, GZ985_RS03385, CFV354_RS00295, 983328.4.867_5_4.peg, 983328.4.868_5_4.peg, CFV354_RS05560, plsY, CFV354_RS01505, CFV354_RS05455, 983328.4.1968_3.peg, CFV354_RS08575, CFV354_RS00630, GZ985_RS00320, GZ985_RS04195, CFV354_RS04540, murD, CFV354_RS07165, CFV354_RS03460, GZ985_RS00420, CFV354_RS01330, GZ985_RS01030, CFV354_RS06580, GZ985_RS06085, CFV354_RS04050, GZ985_RS04025, 983328.4.327_13.peg, 983328.4.328_13.peg